Valine, leucine and isoleucine degradation - Corynebacterium freneyi
KEGG pathway cfy00280
Organism: Corynebacterium freneyi (Prokaryotes > Bacteria > Actinomycetota > Corynebacterium)
Derived from the reference map by orthology, which does not show that the pathway is active here.
Class: Metabolism > Amino acid metabolism

## Propanoyl-CoA metabolism, propanoyl-CoA => succinyl-CoA (module M00741, complete in this genome)
1) Propanoyl-CoA => (S)-Methylmalonyl-CoA. ATP + Propanoyl-CoA + HCO3- <=> ADP + Orthophosphate + (S)-Methylmalonyl-CoA (R01859, EC 6.4.1.3). Catalysed by acetyl-CoA/propionyl-CoA/long-chain acyl-CoA carboxylase, biotin carboxylase, biotin carboxyl carrier protein: I6L56_06230; propionyl-CoA/long-chain acyl-CoA carboxylase carboxyl transferase subunit: I6L56_06200, I6L56_06205; acyl-CoA carboxylase epsilon subunit: I6L56_06210.
2) (S)-Methylmalonyl-CoA <=> (R)-Methylmalonyl-CoA. (R)-Methylmalonyl-CoA <=> (S)-Methylmalonyl-CoA (R02765, EC 5.1.99.1). Catalysed by methylmalonyl-CoA/ethylmalonyl-CoA epimerase: mce (I6L56_00575).
3) (R)-Methylmalonyl-CoA <=> Succinyl-CoA (R00833, EC 5.4.99.2). Catalysed by methylmalonyl-CoA mutase: I6L56_02735, scpA (I6L56_02740).

## Leucine degradation, leucine => acetoacetate + acetyl-CoA (module M00036, partly present)
1) L-Leucine <=> 4-Methyl-2-oxopentanoate. L-Leucine + 2-Oxoglutarate <=> 4-Methyl-2-oxopentanoate + L-Glutamate (R01090, EC 2.6.1.42). Catalysed by branched-chain amino acid aminotransferase: I6L56_04225.
2) 4-Methyl-2-oxopentanoate + Enzyme N6-(lipoyl)lysine => [Dihydrolipoyllysine-residue (2-methylpropanoyl)transferase] S-(3-methylbutanoyl)dihydrolipoyllysine. Reaction R07601 then R07602. No gene is listed for this step.
3) [Dihydrolipoyllysine-residue (2-methylpropanoyl)transferase] S-(3-methylbutanoyl)dihydrolipoyllysine => 3-Methylbutanoyl-CoA + Enzyme N6-(dihydrolipoyl)lysine. Reaction R04097. No gene is listed for this step.
4) Enzyme N6-(dihydrolipoyl)lysine => Enzyme N6-(lipoyl)lysine. Enzyme N6-(dihydrolipoyl)lysine + NAD+ <=> Enzyme N6-(lipoyl)lysine + NADH + H+ (R07618, EC 1.8.1.4). Catalysed by dihydrolipoyl dehydrogenase: lpdA (I6L56_09550).
5) From the product of step 3: 3-Methylbutanoyl-CoA => 3-Methylcrotonyl-CoA. 3-Methylbutanoyl-CoA + FAD <=> 3-Methylcrotonyl-CoA + FADH2 (R04095, EC 1.3.8.7). Catalysed by acyl-CoA dehydrogenase: I6L56_07185.
6) 3-Methylcrotonyl-CoA => 3-Methylglutaconyl-CoA. ATP + 3-Methylcrotonyl-CoA + HCO3- <=> ADP + Orthophosphate + 3-Methylglutaconyl-CoA (R04138, EC 6.4.1.4). Catalysed by 3-methylcrotonyl-CoA carboxylase alpha subunit: I6L56_10885; 3-methylcrotonyl-CoA carboxylase beta subunit: I6L56_10880.
7) 3-Methylglutaconyl-CoA <=> (S)-3-Hydroxy-3-methylglutaryl-CoA. Reaction R02085. No gene is listed for this step.
8) (S)-3-Hydroxy-3-methylglutaryl-CoA => Acetoacetate. Reaction R01360. No gene is listed for this step.

## Further reactions
(S)-2-Methylbutanoyl-CoA => 2-Methylbut-2-enoyl-CoA. (S)-2-Methylbutanoyl-CoA + Acceptor <=> 2-Methylbut-2-enoyl-CoA + Reduced acceptor (R03172, EC 1.3.8.5, 1.3.8.7). Catalysed by acyl-CoA dehydrogenase: I6L56_07185; short-chain 2-methylacyl-CoA dehydrogenase: I6L56_10890.
2-Methylbut-2-enoyl-CoA => (2S,3S)-3-Hydroxy-2-methylbutanoyl-CoA. (2S,3S)-3-Hydroxy-2-methylbutanoyl-CoA <=> 2-Methylbut-2-enoyl-CoA + H2O (R04204, EC 4.2.1.17). Catalysed by enoyl-CoA hydratase: I6L56_06515; 3-hydroxyacyl-CoA dehydrogenase / enoyl-CoA hydratase / 3-hydroxybutyryl-CoA epimerase: I6L56_07860.
(2S,3S)-3-Hydroxy-2-methylbutanoyl-CoA <=> 2-Methylacetoacetyl-CoA. (2S,3S)-3-Hydroxy-2-methylbutanoyl-CoA + NAD+ <=> 2-Methylacetoacetyl-CoA + NADH + H+ (R04203, EC 1.1.1.35). Catalysed by 3-hydroxyacyl-CoA dehydrogenase / enoyl-CoA hydratase / 3-hydroxybutyryl-CoA epimerase: I6L56_07860.
Acetyl-CoA <=> Acetoacetyl-CoA. 2 Acetyl-CoA <=> CoA + Acetoacetyl-CoA (R00238, EC 2.3.1.9). Catalysed by acetyl-CoA C-acetyltransferase: I6L56_06805, I6L56_07855, I6L56_10920.
2-Methylpropanoyl-CoA => 2-Methylprop-2-enoyl-CoA. 2-Methylpropanoyl-CoA + Acceptor <=> 2-Methylprop-2-enoyl-CoA + Reduced acceptor (R02661, EC 1.3.8.5, 1.3.8.7). Catalysed by acyl-CoA dehydrogenase: I6L56_07185; short-chain 2-methylacyl-CoA dehydrogenase: I6L56_10890.
2-Methylprop-2-enoyl-CoA => (S)-3-Hydroxyisobutyryl-CoA. 2-Methylprop-2-enoyl-CoA + H2O <=> (S)-3-Hydroxyisobutyryl-CoA (R04224, EC 4.2.1.17). Catalysed by enoyl-CoA hydratase: I6L56_06515; 3-hydroxyacyl-CoA dehydrogenase / enoyl-CoA hydratase / 3-hydroxybutyryl-CoA epimerase: I6L56_07860.
(S)-3-Hydroxyisobutyrate <=> (S)-Methylmalonate semialdehyde. (S)-3-Hydroxyisobutyrate + NAD+ <=> (S)-Methylmalonate semialdehyde + NADH + H+ (R05066, EC 1.1.1.31). Catalysed by 3-hydroxyisobutyrate dehydrogenase: mmsB (I6L56_06520).
3-Methylcrotonyl-CoA <=> 3-Hydroxyisovaleryl-CoA. 3-Hydroxyisovaleryl-CoA <=> 3-Methylcrotonyl-CoA + H2O (R04137, EC 4.2.1.17). Catalysed by enoyl-CoA hydratase: I6L56_06515; 3-hydroxyacyl-CoA dehydrogenase / enoyl-CoA hydratase / 3-hydroxybutyryl-CoA epimerase: I6L56_07860.
Acetoacetate <=> Acetoacetyl-CoA. Succinyl-CoA + Acetoacetate <=> Succinate + Acetoacetyl-CoA (R00410, EC 2.8.3.5). Catalysed by 3-oxoacid CoA-transferase subunit A: I6L56_10910; 3-oxoacid CoA-transferase subunit B: I6L56_10915.
L-Valine <=> 3-Methyl-2-oxobutanoic acid. L-Valine + 2-Oxoglutarate <=> 3-Methyl-2-oxobutanoic acid + L-Glutamate (R01214, EC 2.6.1.42). Catalysed by branched-chain amino acid aminotransferase: I6L56_04225.
2-Methyl-3-oxopropanoate => Propanoyl-CoA. 2-Methyl-3-oxopropanoate + CoA + NAD+ <=> Propanoyl-CoA + CO2 + NADH + H+ (R00922, EC 1.2.1.27). Catalysed by malonate-semialdehyde dehydrogenase (acetylating) / methylmalonate-semialdehyde dehydrogenase: I6L56_06530.
L-Isoleucine <=> (S)-3-Methyl-2-oxopentanoic acid. L-Isoleucine + 2-Oxoglutarate <=> (S)-3-Methyl-2-oxopentanoic acid + L-Glutamate (R02199, EC 2.6.1.42). Catalysed by branched-chain amino acid aminotransferase: I6L56_04225.

## Modules complete in this genome
Propanoyl-CoA metabolism, propanoyl-CoA => succinyl-CoA (M00741)
